Pathway: Glycosaminoglycan biosynthesis - heparan sulfate / heparin - Monomorium pharaonis (pharaoh ant)
KEGG pathway mpha00534
Organism: Monomorium pharaonis (pharaoh ant) (Eukaryotes > Animals > Insects > Hymenoptera)
Genes are placed on KEGG's reference pathway by orthology. The organism may not use every step.
Class: Metabolism > Glycan biosynthesis and metabolism

[Glycosaminoglycan biosynthesis, linkage tetrasaccharide (module M00057, complete in this genome)]
(1) [Protein]-L-serine => (Xyl)1 (Ser)1. UDP-D-xylose + [Protein]-L-serine <=> UDP + G00154 (R05925, EC 2.4.2.26). Catalysed by protein xylosyltransferase: oxt (105830437).
(2) (Xyl)1 (Ser)1 => (Gal)1 (Xyl)1 (Ser)1. UDP-D-galactose + G00154 <=> UDP + G00155 (R05926, EC 2.4.1.133). Catalysed by xylosylprotein 4-beta-galactosyltransferase: beta4GalT7 (105831588).
(3) (Gal)1 (Xyl)1 (Ser)1 => (Gal)2 (Xyl)1 (Ser)1. UDP-D-galactose + G00155 <=> UDP + G00156 (R05927, EC 2.4.1.134). Catalysed by galactosylxylosylprotein 3-beta-galactosyltransferase: beta3GalTII (105829197).
(4) (Gal)2 (Xyl)1 (Ser)1 => (Gal)2 (GlcA)1 (Xyl)1 (Ser)1. UDP-D-glucuronate + G00156 <=> UDP + G00157 (R05928, EC 2.4.1.135). Catalysed by galactosylgalactosylxylosylprotein 3-beta-glucuronosyltransferase 3: GlcAT-I (105837929).

[Glycosaminoglycan biosynthesis, heparan sulfate backbone (module M00059, complete in this genome)]
(1) (Gal)2 (GlcA)1 (Xyl)1 (Ser)1 => (Gal)2 (GlcA)1 (GlcNAc)1 (Xyl)1 (Ser)1. UDP-N-acetyl-D-glucosamine + G00157 <=> UDP + G00162 (R05930, EC 2.4.1.223). Catalysed by alpha-1,4-N-acetylglucosaminyltransferase EXTL3: botv (105838726).
(2) (Gal)2 (GlcA)1 (GlcNAc)1 (Xyl)1 (Ser)1 => (Gal)2 (GlcA)2 (GlcNAc)1 (Xyl)1 (Ser)1. UDP-D-glucuronate + G00162 <=> UDP + G00163 (R05935, EC 2.4.1.225). Catalysed by glucuronyl/N-acetylglucosaminyl transferase EXT1: ttv (105835292); glucuronyl/N-acetylglucosaminyl transferase EXT2: sotv (105839250).
(3) (Gal)2 (GlcA)2 (GlcNAc)1 (Xyl)1 (Ser)1 => (Gal)2 (GlcA)2 (GlcNAc)2 (Xyl)1 (Ser)1. UDP-N-acetyl-D-glucosamine + G00163 <=> UDP + G00164 (R05936, EC 2.4.1.224). Catalysed by alpha-1,4-N-acetylglucosaminyltransferase EXTL3: botv.

[Further reactions]
- G00164 + UDP-D-glucuronate <=> G00165 + UDP (R10138, EC 2.4.1.225). Catalysed by glucuronyl/N-acetylglucosaminyl transferase EXT1: ttv; glucuronyl/N-acetylglucosaminyl transferase EXT2: sotv.
- G00165 + UDP-N-acetyl-D-glucosamine <=> G13062 + UDP (R10139, EC 2.4.1.224). Catalysed by glucuronyl/N-acetylglucosaminyl transferase EXT1: ttv; glucuronyl/N-acetylglucosaminyl transferase EXT2: sotv.

[Other genes on the map]
- sfl (105840233): bifunctional heparan sulfate N-deacetylase/N-sulfotransferase [K02577; EC 3.5.1.-, 2.8.2.8]
- Hsepi (105839326): D-glucuronyl C5-epimerase B [K01793; EC 5.1.3.17]
- Hs2st (105835651): heparin sulfate O-sulfotransferase isoform X1 [K02513; EC 2.8.2.-]
- Hs6st (105837742): heparan-sulfate 6-O-sulfotransferase 1 [K02514; EC 2.8.2.-]
- Hs3st-B (105833281): heparan sulfate glucosamine 3-O-sulfotransferase 3A1 isoform X1 [K07809; EC 2.8.2.30]
- Hs3st-A (105830972): heparan sulfate glucosamine 3-O-sulfotransferase 5 [K08104; EC 2.8.2.23]

[Modules complete in this genome]
- Glycosaminoglycan biosynthesis, linkage tetrasaccharide (M00057)
- Glycosaminoglycan biosynthesis, heparan sulfate backbone (M00059)
